Pathway: Valine, leucine and isoleucine biosynthesis - Bartonella kosoy
KEGG pathway bky00290
Organism: Bartonella kosoy (Prokaryotes > Bacteria > Alphaproteobacteria > Bartonella)
Genes are placed on KEGG's reference pathway by orthology. The organism may not use every step.
Class: Metabolism > Amino acid metabolism

## Valine/isoleucine biosynthesis, pyruvate => valine / 2-oxobutanoate => isoleucine (module M00019, partly present)
1. Pyruvate => (S)-2-Acetolactate. (S)-2-Acetolactate + CO2 <=> 2 Pyruvate (R00226, EC 2.2.1.6). Catalysed by acetolactate synthase I/II/III large subunit: D1093_07715.
2. (S)-2-Acetolactate <=> 3-Hydroxy-3-methyl-2-oxobutanoic acid (R05071, EC 1.1.1.86). Catalysed by ketol-acid reductoisomerase: ilvC (D1093_07685).
3. 3-Hydroxy-3-methyl-2-oxobutanoic acid <=> (R)-2,3-Dihydroxy-3-methylbutanoate. (R)-2,3-Dihydroxy-3-methylbutanoate + NADP+ <=> 3-Hydroxy-3-methyl-2-oxobutanoic acid + NADPH + H+ (R04440, EC 1.1.1.86). Catalysed by ketol-acid reductoisomerase: ilvC.
- Alternative to steps 2-3: (S)-2-Acetolactate => (R)-2,3-Dihydroxy-3-methylbutanoate. (R)-2,3-Dihydroxy-3-methylbutanoate + NADP+ <=> (S)-2-Acetolactate + NADPH + H+ (R04439, EC 1.1.1.86). Catalysed by ketol-acid reductoisomerase: ilvC.
4. (R)-2,3-Dihydroxy-3-methylbutanoate => 3-Methyl-2-oxobutanoic acid. (R)-2,3-Dihydroxy-3-methylbutanoate <=> 3-Methyl-2-oxobutanoic acid + H2O (R04441, EC 4.2.1.9). Catalysed by dihydroxy-acid dehydratase: ilvD (D1093_01805).
5. 3-Methyl-2-oxobutanoic acid => L-Valine. L-Valine + 2-Oxoglutarate <=> 3-Methyl-2-oxobutanoic acid + L-Glutamate (R01214, EC 2.6.1.42). Catalysed by branched-chain amino acid aminotransferase: D1093_03980.
6. New starting compound: 2-Oxobutanoate => (S)-2-Aceto-2-hydroxybutanoate. Pyruvate + 2-Oxobutanoate <=> (S)-2-Aceto-2-hydroxybutanoate + CO2 (R08648, EC 2.2.1.6). Catalysed by acetolactate synthase I/II/III large subunit: D1093_07715.
7. (S)-2-Aceto-2-hydroxybutanoate <=> (R)-3-Hydroxy-3-methyl-2-oxopentanoate (R05069, EC 1.1.1.86). Catalysed by ketol-acid reductoisomerase: ilvC.
8. (R)-3-Hydroxy-3-methyl-2-oxopentanoate <=> (R)-2,3-Dihydroxy-3-methylpentanoate. (R)-2,3-Dihydroxy-3-methylpentanoate + NADP+ <=> (R)-3-Hydroxy-3-methyl-2-oxopentanoate + NADPH + H+ (R05068, EC 1.1.1.86). Catalysed by ketol-acid reductoisomerase: ilvC.
9. (R)-2,3-Dihydroxy-3-methylpentanoate => (S)-3-Methyl-2-oxopentanoic acid. (R)-2,3-Dihydroxy-3-methylpentanoate <=> (S)-3-Methyl-2-oxopentanoic acid + H2O (R05070, EC 4.2.1.9). Catalysed by dihydroxy-acid dehydratase: ilvD.
10. (S)-3-Methyl-2-oxopentanoic acid => L-Isoleucine. L-Isoleucine + 2-Oxoglutarate <=> (S)-3-Methyl-2-oxopentanoic acid + L-Glutamate (R02199, EC 2.6.1.42). Catalysed by branched-chain amino acid aminotransferase: D1093_03980.

## Further reactions
- L-Threonine => 2-Oxobutanoate. L-Threonine <=> 2-Oxobutanoate + Ammonia (R00996, EC 4.3.1.19). Catalysed by threonine dehydratase: ilvA (D1093_03185).
- L-Leucine <=> 4-Methyl-2-oxopentanoate. L-Leucine + 2-Oxoglutarate <=> 4-Methyl-2-oxopentanoate + L-Glutamate (R01090, EC 2.6.1.42). Catalysed by branched-chain amino acid aminotransferase: D1093_03980.
